A KEGG organism pathway
Organism: Solimonas sp. K1W22B-7 (Prokaryotes > Bacteria > other Gammaproteobacteria > Solimonas)
Derived from the reference map by orthology, which does not show that the pathway is active here.
Only part of this genome's gene assignments is listed here.

Reaction sequence 1 (genes listed for only part of it)
1) Oxaloacetate + Propanoyl-CoA <=> 2-Methylcitrate. 2-Methylcitrate + CoA <=> Propanoyl-CoA + Oxaloacetate + H2O (R00931, EC 2.3.3.5). Catalysed by 2-methylcitrate synthase: D0B54_06895.
2) 2-Methylcitrate => 2-Methyl-trans-aconitate. 2-Methylcitrate <=> 2-Methyl-trans-aconitate + H2O (R11263, EC 4.2.1.117). Catalysed by 2-methylcitrate dehydratase (2-methyl-trans-aconitate forming): acnD (D0B54_06890).
3) 2-Methyl-trans-aconitate <=> (Z)-But-2-ene-1,2,3-tricarboxylate (R11264, EC 5.3.3.-). Catalysed by 2-methylaconitate isomerase: prpF (D0B54_06885).
4) (Z)-But-2-ene-1,2,3-tricarboxylate <=> (2S,3R)-3-Hydroxybutane-1,2,3-tricarboxylate. (2S,3R)-3-Hydroxybutane-1,2,3-tricarboxylate <=> (Z)-But-2-ene-1,2,3-tricarboxylate + H2O (R04425, EC 4.2.1.99). Catalysed by aconitate hydratase 2 / 2-methylisocitrate dehydratase: acnB (D0B54_12480); aconitate hydratase A / 2-methylisocitrate dehydratase: acnA (D0B54_12485).
5) (2S,3R)-3-Hydroxybutane-1,2,3-tricarboxylate <=> Succinate. (2S,3R)-3-Hydroxybutane-1,2,3-tricarboxylate <=> Pyruvate + Succinate (R00409, EC 4.1.3.30). Catalysed by isocitrate/methylisocitrate lyase: D0B54_11525; methylisocitrate lyase: D0B54_06900.
6) Succinate => Fumarate. Quinone + Succinate <=> Hydroquinone + Fumarate (R02164, EC 1.3.5.1). Catalysed by succinate dehydrogenase iron-sulfur subunit: D0B54_16815; succinate dehydrogenase cytochrome b subunit: sdhC (D0B54_16830); succinate dehydrogenase membrane anchor subunit: sdhD (D0B54_16825).
7) Fumarate => (S)-Malate. Reaction R01082.
8) (S)-Malate => Oxaloacetate. (S)-Malate + NAD+ <=> Oxaloacetate + NADH + H+ (R00342, EC 1.1.1.37). Catalysed by malate dehydrogenase: D0B54_00410.

Further reactions
- Propenoyl-CoA <=> 3-Hydroxypropionyl-CoA. 3-Hydroxypropionyl-CoA <=> Propenoyl-CoA + H2O (R03045, EC 4.2.1.17). Catalysed by 3-hydroxyacyl-CoA dehydrogenase / enoyl-CoA hydratase / 3-hydroxybutyryl-CoA epimerase: D0B54_21700; 3-hydroxyacyl-CoA dehydrogenase / enoyl-CoA hydratase / 3-hydroxybutyryl-CoA epimerase / enoyl-CoA isomerase: fadB (D0B54_10655).
- 3-Oxopropanoate => Acetyl-CoA. 3-Oxopropanoate + CoA + NAD+ <=> Acetyl-CoA + CO2 + NADH + H+ (R00705, EC 1.2.1.18, 1.2.1.27). Catalysed by malonate-semialdehyde dehydrogenase (acetylating) / methylmalonate-semialdehyde dehydrogenase: mmsA (D0B54_19455), mmsA (D0B54_23065).
- 3-Oxopropanoate => Acetyl-CoA. 3-Oxopropanoate + CoA + NADP+ <=> Acetyl-CoA + CO2 + NADPH + H+ (R00706, EC 1.2.1.18). Catalysed by malonate-semialdehyde dehydrogenase (acetylating) / methylmalonate-semialdehyde dehydrogenase: mmsA.
- Propanoyl-CoA => (S)-Methylmalonyl-CoA. ATP + Propanoyl-CoA + HCO3- <=> ADP + Orthophosphate + (S)-Methylmalonyl-CoA (R01859, EC 6.4.1.3). Catalysed by acetyl-CoA/propionyl-CoA/long-chain acyl-CoA carboxylase, biotin carboxylase, biotin carboxyl carrier protein: D0B54_08380.
- Propanoyl-CoA <=> Propionyladenylate. Propionyladenylate + CoA <=> AMP + Propanoyl-CoA (R00926, EC 6.2.1.1). Catalysed by acetyl-CoA synthetase: D0B54_07590, acs (D0B54_20600).
- Propionyladenylate <=> Propanoate. ATP + Propanoate <=> Diphosphate + Propionyladenylate (R01354, EC 6.2.1.1). Catalysed by acetyl-CoA synthetase: D0B54_07590, acs.
- Enzyme N6-(S-propyldihydrolipoyl)lysine => Enzyme N6-(dihydrolipoyl)lysine + Propanoyl-CoA. Propanoyl-CoA + Enzyme N6-(dihydrolipoyl)lysine <=> CoA + Enzyme N6-(S-propyldihydrolipoyl)lysine (R10998, EC 2.3.1.168). Catalysed by 2-oxoisovalerate dehydrogenase E2 component (dihydrolipoyl transacylase): D0B54_07770.
- Enzyme N6-(dihydrolipoyl)lysine => Enzyme N6-(lipoyl)lysine. Enzyme N6-(dihydrolipoyl)lysine + NAD+ <=> Enzyme N6-(lipoyl)lysine + NADH + H+ (R07618, EC 1.8.1.4). Catalysed by dihydrolipoyl dehydrogenase: lpdA (D0B54_13170), lpdA (D0B54_15765).
- Acetyl-CoA => Malonyl-CoA. ATP + Acetyl-CoA + HCO3- <=> ADP + Orthophosphate + Malonyl-CoA (R00742, EC 6.4.1.2). Catalysed by acetyl-CoA carboxylase, biotin carboxylase subunit: accC (D0B54_14855); acetyl-CoA carboxylase carboxyl transferase subunit beta: D0B54_12520; acetyl-CoA/propionyl-CoA/long-chain acyl-CoA carboxylase, biotin carboxylase, biotin carboxyl carrier protein: D0B54_08380.
- (S)-Methylmalonate semialdehyde => Propanoyl-CoA. (S)-Methylmalonate semialdehyde + CoA + NAD+ <=> Propanoyl-CoA + CO2 + NADH + H+ (R00935, EC 1.2.1.27). Catalysed by malonate-semialdehyde dehydrogenase (acetylating) / methylmalonate-semialdehyde dehydrogenase: mmsA.

This pathway is Propanoate metabolism - Solimonas sp. K1W22B-7.
KEGG pathway sok00640
Class: Metabolism > Carbohydrate metabolism

Modules complete in this genome
- Methylcitrate cycle (M00982)
